Organism: Anaerobium acetethylicum. Proteins placed by automatic annotation (unreviewed entries).

Member: glucuronate isomerase (EC 5.3.1.12). Genes: uxaC (SAMN05421730_10554, A0A1D3TYY2)
  D-glucuronate = D-fructuronate [RHEA:13049]
  aldehydo-D-galacturonate = keto-D-tagaturonate [RHEA:27702]
Member: mannonate dehydratase (EC 4.2.1.8). Genes: uxuA (SAMN05421730_101861, A0A1D3TVU5), uxuA (SAMN05421730_103819, A0A1D3TY66)
  D-mannonate = 2-dehydro-3-deoxy-D-gluconate + H2O [RHEA:20097]
Member: glucuronate isomerase (EC 5.3.1.12). Genes: uxaC (SAMN05421730_103820, A0A1D3TY50)
  aldehydo-D-galacturonate = keto-D-tagaturonate [RHEA:27702]
  D-glucuronate = D-fructuronate [RHEA:13049]

Pathway: pentose and glucuronate interconversion (carbohydrate metabolism) in Anaerobium acetethylicum.
